Aminosugar metabolism in Klebsiella oxytoca ERR2221335
Subsystem of AGORA2 Klebsiella oxytoca ERR2221335, a genome-scale metabolic model of Klebsiella oxytoca ERR2221335, version 2.01. It holds 16 reactions and 18 genes.
Reactions are grouped by the subsystem they have in other AGORA2 strains.

1. N-Acetylglucosamine Kinase (ACGAMK), EC 2.7.1.59
   N-acetyl-D-glucosamine + ATP => N-acetyl-D-glucosamine 6-phosphate(2-) + ADP + H+  (cytoplasm)

2. N-Acetylglucosamine-6-Phosphate Deacetylase (AGDC), EC 3.5.1.25
   N-acetyl-D-glucosamine 6-phosphate(2-) + H2O => Acetate + D-Glucosamine 6-phosphate  (cytoplasm)
   Genes: ERR2221335.contigs.RAST.CDS.1654

3. Glucosamine-6-Phosphate Deaminase (G6PDA), EC 3.5.99.6
   D-Glucosamine 6-phosphate + H2O => D-Fructose 6-phosphate + Ammonium  (cytoplasm)
   Genes: ERR2221335.contigs.RAST.CDS.1655

4. Glutamine-Fructose-6-Phosphate Transaminase (GF6PTA), EC 2.6.1.16
   D-Fructose 6-phosphate + L-glutamine => D-Glucosamine 6-phosphate + L-glutamate  (cytoplasm)
   Genes: ERR2221335.contigs.RAST.CDS.1487 or ERR2221335.contigs.RAST.CDS.563 or ERR2221335.contigs.RAST.CDS.4310 or ERR2221335.contigs.RAST.CDS.1486

5. N-acetylmannosamine 6-phosphate epimerase (AMANAPEr), EC 5.1.3.9
   N-acetyl-D-mannosamine 6-phosphate(2-) <=> N-acetyl-D-glucosamine 6-phosphate(2-)  (cytoplasm)
   Genes: ERR2221335.contigs.RAST.CDS.2528

6. N-Acetylneuraminate lyase (ACNML), EC 4.1.3.3
   N-acetylneuraminate => N-acetyl-D-mannosamine + Pyruvate  (cytoplasm)
   Genes: ERR2221335.contigs.RAST.CDS.2526 or ERR2221335.contigs.RAST.CDS.40

7. N-Acetyl-D-Mannosamine Kinase (AMANK), EC 2.7.1.60
   N-acetyl-D-mannosamine + ATP => N-acetyl-D-mannosamine 6-phosphate(2-) + ADP + H+  (cytoplasm)
   Genes: ERR2221335.contigs.RAST.CDS.3192 or ERR2221335.contigs.RAST.CDS.2529

8. UDP-N-acetyl-D-glucosamine 2-epimerase (Hydrolysis) (UAG2EMA), EC 3.2.1.183, 5.1.3.14, 5.1.3.7
   H2O + UDP-N-acetyl-alpha-D-glucosamine(2-) <=> N-acetyl-D-mannosamine + H+ + UDP  (cytoplasm)
   Genes: ERR2221335.contigs.RAST.CDS.812

9. Hexokinase (D-Glucosamine:ATP) (HEX10), EC 2.7.1.1, 2.7.1.8
   ATP + D-Glucosamine => ADP + D-Glucosamine 6-phosphate + H+  (cytoplasm)

10. UDP-N-Acetylglucosamine Diphosphorylase (UAGDP), EC 2.7.7.23
   N-Acetyl-D-glucosamine 1-phosphate + H+ + UTP => Diphosphate + UDP-N-acetyl-alpha-D-glucosamine(2-)  (cytoplasm)
   Genes: ERR2221335.contigs.RAST.CDS.564 and ERR2221335.contigs.RAST.CDS.564

11. UDP-N-acetylglucosamine 2-epimerase (UAG2E), EC 5.1.3.14
   UDP-N-acetyl-alpha-D-glucosamine(2-) <=> UDP-N-acetyl-D-mannosamine  (cytoplasm)
   Genes: ERR2221335.contigs.RAST.CDS.812

12. UDP-N-acetyl-D-mannosamine oxidoreductase (UACMAMO), EC 1.1.1.336
   H2O + 2 NAD+ + UDP-N-acetyl-D-mannosamine => 3 H+ + 2 NADH + UDP-N-acetyl-D-mannosaminouronate  (cytoplasm)
   Genes: ERR2221335.contigs.RAST.CDS.813

13. UDP-N-Acetylglucosamine 4-Epimerase (UAG4E), EC 5.1.3.7
   UDP-N-acetyl-alpha-D-glucosamine(2-) <=> UDP-N-acetyl-D-galactosamine(2-)  (cytoplasm)
   Genes: ERR2221335.contigs.RAST.CDS.1741 or ERR2221335.contigs.RAST.CDS.1741

14. UDP-N-acetylglucosamine acyltransferase (UAGAAT), EC 2.3.1.129
   (R)-3-Hydroxytetradecanoyl-[acyl-carrier protein] + UDP-N-acetyl-alpha-D-glucosamine(2-) <=> acyl carrier protein + UDP-3-O-(3-hydroxytetradecanoyl)-N-acetylglucosamine  (cytoplasm)
   Genes: ERR2221335.contigs.RAST.CDS.2007

15. UDP-N-acetylglucosamine 1-carboxyvinyltransferase (EC 2.5.1.7) (UAGCVT_r)
   Phosphoenolpyruvate + UDP-N-acetyl-alpha-D-glucosamine(2-) <=> phosphate + UDP-N-acetyl-3-O-(1-carboxyvinyl)-D-glucosamine  (cytoplasm)
   Genes: ERR2221335.contigs.RAST.CDS.2554

16. UDPgalactopyranose mutase (UDPGALM), EC 5.4.99.9
   UDP-D-galactose(2-) => UDP-D-galacto-1,4-furanose  (cytoplasm)
   Genes: ERR2221335.contigs.RAST.CDS.2301